Aminobenzoate degradation - Aeromonas sanarellii
KEGG pathway asaa00627
Organism: Aeromonas sanarellii (Prokaryotes > Bacteria > other Gammaproteobacteria > Aeromonas)
The steps and any description are KEGG's general ones. This genome's genes are matched to them by orthology.
Class: Metabolism > Xenobiotics biodegradation and metabolism

Reactions
  Benzoyl phosphate => Benzoate. Benzoyl phosphate + H2O <=> Benzoate + Orthophosphate (R01421, EC 3.6.1.7). Catalysed by acylphosphatase: KXJ75_11860.
  Phenol => 4-Hydroxybenzoate. 4-Hydroxybenzoate <=> Phenol + CO2 (R01238, EC 4.1.1.61). Catalysed by flavin prenyltransferase: KXJ75_03930.
  Benzamide => Benzoate. Benzamide + H2O <=> Benzoate + Ammonia (R05590, EC 3.5.1.4). Catalysed by amidase: KXJ75_19790.
